Organism: Polycladomyces abyssicola JIR-001, genome GCF_018326425.1 (Bacilli); 1 of 14 orthologous groups of one pathway present.

- ArlK, Pre-archaellin peptidase ArlK/FlaK/PibD, includes N-terminal A24 peptidase domain (COG6082): KI215_RS00555 (WP_212773722.1, 147 aa)
Not found in this genome: ArlA (COG1681), ArlJ (COG1955), ArlH (COG2874), ArlD (COG3351), ArlC (COG3352), ArlF (COG3353), ArlG (COG3354), AbfR1 (COG3355), ArnR (COG4742), ArlX (COG6090), CheF (COG2469), EarA (COG3373), TbsP (COG6084)

Pathway or system: Archaella.
